Organism: Dehalobacter CF, genome GCF_000305815.1 (Clostridia); 10 of 12 orthologous groups of one pathway present.

- MetL1, Aspartate kinase (COG0527; EC 2.7.2.4): DCF50_RS10250 (WP_015044099.1, 408 aa)
- Asd, Aspartate-semialdehyde dehydrogenase (COG0136; EC 1.2.1.11): DCF50_RS10255 (WP_015044100.1, 330 aa)
- DapA, 4-hydroxy-tetrahydrodipicolinate synthase (COG0329; EC 4.3.3.7): DCF50_RS10245 (WP_015044098.1, 294 aa)
- DapB, 4-hydroxy-tetrahydrodipicolinate reductase (COG0289; EC 1.17.1.8): DCF50_RS10270 (WP_015044103.1, 267 aa)
- AbgB, N-acetyldiaminopimelate deacetylase (COG1473; EC 3.5.1.47): DCF50_RS02940 (WP_015042610.1, 397 aa)
- DapF, Diaminopimelate epimerase (COG0253; EC 5.1.1.7): DCF50_RS07105 (WP_015043504.1, 278 aa), DCF50_RS11615 (WP_015044383.1, 1355 aa)
- LysA, Diaminopimelate decarboxylase (COG0019; EC 4.1.1.20): DCF50_RS02820 (WP_015042587.1, 417 aa), DCF50_RS08490 (WP_015043794.1, 396 aa)
- ARO8, 2-aminoadipate aminotransferase (COG1167; EC 2.6.1.39): DCF50_RS03795 (WP_015045126.1, 394 aa)
- Lys2b, 2-aminoadipate reductase (COG3320; EC 1.2.1.31): DCF50_RS13680 (WP_015045404.1, 1438 aa)
- Saccharopine reductase, EC 1.5.1.10 (COG1748): DCF50_RS08495 (WP_015043795.1, 399 aa)
Not found in this genome: DapD (COG2171), LysX (COG0189)

Pathway or system: Lysine biosynthesis.
